# Thiamine metabolism - Felis catus (domestic cat)
KEGG pathway fca00730
Organism: Felis catus (domestic cat) (Eukaryotes > Animals > Mammals > Carnivora)
The steps and any description are KEGG's general ones. This genome's genes are matched to them by orthology.
Class: Metabolism > Metabolism of cofactors and vitamins

[Reactions]
Thiamin monophosphate => Thiamine. Thiamin monophosphate + H2O <=> Thiamine + Orthophosphate (R02135, EC 3.1.3.1, 3.1.3.2). Catalysed by alkaline phosphatase: ALPL (727689), ALPI (101083873); low molecular weight phosphotyrosine protein phosphatase: ACP1 (101092352).
Thiamine => Thiamin diphosphate. ATP + Thiamine <=> AMP + Thiamin diphosphate (R00619, EC 2.7.6.2). Catalysed by thiamine pyrophosphokinase: TPK1 (101086049).
Thiamin diphosphate => Thiamin monophosphate. Thiamin diphosphate + H2O <=> Thiamin monophosphate + Orthophosphate (R00615, EC 3.6.1.15). Catalysed by nucleoside-triphosphatase: NTPCR (101088956).
Thiamin triphosphate => Thiamin diphosphate. Thiamin triphosphate + H2O <=> Thiamin diphosphate + Orthophosphate (R00618, EC 3.6.1.28). Catalysed by thiamine-triphosphatase: THTPA (101097247).
Thiamin diphosphate => Thiamin triphosphate. Thiamin diphosphate + ADP <=> Thiamin triphosphate + AMP (R11319, EC 2.7.4.3). Catalysed by adenylate kinase: AK2 (101081398), AK1 (101093653), AK5 (101092038), AK8 (101101262), AK4 (101084638), 102900269, AK7 (101091207).
[Enzyme]-cysteine + L-Cysteine => [Enzyme]-S-sulfanylcysteine. [Enzyme]-cysteine + L-Cysteine <=> [Enzyme]-S-sulfanylcysteine + L-Alanine (R07460, EC 2.8.1.7). Catalysed by cysteine desulfurase: NFS1 (101100201).

[Compounds on the reference map, across all species]
NAD+; Pyridoxal phosphate; Pyruvate; Glycine; Thiamin diphosphate; L-Tyrosine; L-Cysteine; D-Glyceraldehyde 3-phosphate; Thiamine; Thiamin monophosphate; 4-Amino-5-hydroxymethyl-2-methylpyrimidine; Thiamine acetic acid; Thiamin triphosphate; Aminoimidazole ribotide; 5-(2-Hydroxyethyl)-4-methylthiazole; 4-Methyl-5-(2-phosphooxyethyl)thiazole; 4-Amino-2-methyl-5-(phosphooxymethyl)pyrimidine; 4-Amino-5-hydroxymethyl-2-methylpyrimidine diphosphate; Thiamine aldehyde; 1-Deoxy-D-xylulose 5-phosphate; Iminoglycine; Sulfur-carrier protein; [Enzyme]-cysteine; [Enzyme]-S-sulfanylcysteine; Adenylyl-[sulfur-carrier protein]; Thiocarboxy-[sulfur-carrier protein]; N-Formyl-4-amino-5-aminomethyl-2-methylpyrimidine; 2-[(2R,5Z)-2-Carboxy-4-methylthiazol-5(2H)-ylidene]ethyl phosphate; 2-(2-Carboxy-4-methylthiazol-5-yl)ethyl phosphate; 4-Amino-5-aminomethyl-2-methylpyrimidine; ADP-5-ethyl-4-methylthiazole-2-carboxylate

[Related pathways]
Glycolysis / Gluconeogenesis; Purine metabolism; Glycine, serine and threonine metabolism; Cysteine and methionine metabolism; Phenylalanine, tyrosine and tryptophan biosynthesis; Vitamin B6 metabolism

[References]
Kawasaki Y et al. Biosynthesis of hydroxymethylpyrimidine pyrophosphate in Saccharomyces cerevisiae. Curr Genet 47:156-62 (2005) doi:10.1007/s00294-004-0557-x
Park JH et al. Biosynthesis of the thiazole moiety of thiamin pyrophosphate (vitamin B1). Biochemistry 42:12430-8 (2003) doi:10.1021/bi034902z
Begley TP et al. Thiamin biosynthesis: still yielding fascinating biological chemistry. Biochem Soc Trans 40:555-60 (2012) doi:10.1042/BST20120084
Wightman R and Meacock PA. The THI5 gene family of Saccharomyces cerevisiae: distribution of homologues among the hemiascomycetes and functional redundancy in the aerobic biosynthesis of thiamin from pyridoxine. Microbiology 149:1447-60 (2003) doi:10.1099/mic.0.26194-0
Chatterjee A et al. Saccharomyces cerevisiae THI4p is a suicide thiamine thiazole synthase. Nature 478:542-6 (2011) doi:10.1038/nature10503
Jurgenson CT et al. The structural and biochemical foundations of thiamin biosynthesis. Annu Rev Biochem 78:569-603 (2009) doi:10.1146/annurev.biochem.78.072407.102340
